Streptomycin biosynthesis in Actinotignum sanguinis
Subsystem of 1445614.3 (emmamglass/ProbioticsAndWomensHealth), a genome-scale metabolic model of Actinotignum sanguinis. It holds 7 reactions and 11 genes.
The model file names no subsystems; reactions are grouped by the subsystem or pathway that their identifiers have in BiGG, VMH, KEGG or MetaCyc, so a group may be only a fragment of its pathway.
Gene identifiers with a prefix, such as asg:FB03_04140, appear to be sequence matches in KEGG and can belong to other species.

1. Dttp:Alpha-D-Glucose-1-Phosphate Thymidylyltransferase (rxn33715_c), EC 2.7.7.24
   Glucose-1-phosphate + TTP <-> dTDPglucose + PPi  (cytosol)
   Genes: asg:FB03_04140 or xyl:ET495_09035

2. Dtdp-Glucose 4,6-Dehydratase (rxn33182_c), EC 4.2.1.46
   dTDPglucose -> H2O + dTDP-4-oxo-6-deoxy-D-glucose  (cytosol)
   Genes: asg:FB03_04280

3. dTDP-4-dehydro-6-deoxy-D-glucose 3,5-epimerase (rxn02000_c), EC 5.1.3.13
   dTDP-4-oxo-6-deoxy-D-glucose <-> dTDP-4-oxo-L-rhamnose  (cytosol)
   Genes: asg:FB03_04160

4. Dtdp-4-Dehydrorhamnose Reductase (rxn32259_c), EC 1.1.1.133
   NADPH + H+ + dTDP-4-oxo-L-rhamnose <-> dTDP-rhamnose + NADP  (cytosol)
   Genes: asg:FB03_04145

5. 1D-myo-inositol-3-phosphate lyase (isomerizing) (rxn38174_c), EC 5.5.1.4
   6-O-phosphonato-alpha-D-glucopyranose -> Inositol 3-phosphate  (cytosol)
   Genes: asg:FB03_03115

6. myo-Inositol:NAD+ 2-oxidoreductase (rxn00879_c), EC 1.1.1.18
   NAD + L-Inositol <-> 2-Inosose + NADH + H+  (cytosol)
   Genes: asg:FB03_03590

7. Hexokinase (rxn34232_c), EC 2.7.1.1, 2.7.1.2
   ATP + D-Glucose <-> ADP + H+ + D-glucose-6-phosphate  (cytosol)
   Genes: asg:FB03_06085 or asg:FB03_07710 or rei:IE4771_CH02330 or mau:Micau_4198

Genes: asg:FB03_04160, asg:FB03_04140, xyl:ET495_09035, asg:FB03_03115, asg:FB03_03590, asg:FB03_06085, asg:FB03_07710, rei:IE4771_CH02330, mau:Micau_4198, asg:FB03_04145, asg:FB03_04280